# Biotin-Carboxyl Carrier Protein Assembly (SMP0361366)

Organism: Bacteroides oleiciplenus YIT 12058
Category: Metabolite Pathway / Metabolic
Propagated by homology from SMP0002079

## Description
The assembly of a biotin-carboxyl carrier protein starts with a biotin carboxyl carrier protein monomer interacting with an ATP, and a biotin through a biotin -acetyl-coa-carboxylase ligase resulting in the release of a hydrogen ion, an AMP, a diphosphate and a biotynylated BCCP monomer. The latter compound reacts spontaneously to create a biotinylated BCCP dimer. This compound in turn reacts with a hydrogen carbonate and an ATP driven biotin carboxylase resulting in the release of ADP, a hydrogen Ion , a phosphate and a carboxylated biotinylated BCCP dimer. This complex can be degraded by reacting with water, an acetyl0CoA, and an ATP driven acetyl-CoA carboxyltransferase resulting in the release of a hydrogen ion, a phosphate, an ADP, a malonyl-CoA and a biotynylated BCCP dimer

## Proteins
Uncharacterized protein

## Genes in the diagram
HMPREF9447_01358

## Compounds and other labels in the diagram
a biotinylated [BCCP dimer]; Acetyl-CoA; Adenosine diphosphate; Adenosine monophosphate; Adenosine triphosphate; Biotin; Biotin-Carboxyl Carrying Protein; Biotinylated [BCCP monomer]; carboxylated-biotinylated [BCCP dimer]; Hydrogen carbonate; Hydrogen Ion; Malonyl-CoA; Phosphate; Protein; Pyrophosphate; Water

## Reactions among these elements
1. Adenosine triphosphate + Biotin + Biotin-Carboxyl Carrying Protein => Hydrogen Ion + Adenosine monophosphate + Pyrophosphate + Biotinylated [BCCP monomer]; catalysed by biotin-[acetyl-CoA carboxylase] synthetase
2. Biotinylated [BCCP monomer] => a biotinylated [BCCP dimer]